Threonine biosynthesis from homoserine

Organism: Helianthus annuus
Source: Plant Reactome R-HAN-1119262; GO: L-threonine biosynthetic process (GO:0009088)

Inferred computationally, by protein orthology, from the curated rice pathway; names of forms and residue numbers follow that pathway's proteins.

Part of: Amino acid biosynthesis

Steps in order:

Step 1. homoserine kinase
Inputs: homoserine + ATP
Outputs: O-phospho-L-homoserine + ADP
Location: plastid stroma
Enzyme or catalyst: LOC110915791 [cytosol], homoserine kinase activity (EC 2.7.1.39)
Where:
  homoserine = L-homoserine
Follows, from another pathway: homoserine dehydrogenase (in Homoserine biosynthesis)
Next: step 2

Step 2. threonine synthase
Inputs: O-phospho-L-homoserine + H2O
Outputs: Pi + L-Thr
Location: cytosol
Enzyme or catalyst: Homologues of threonine synthase (LOC_OS01G49890.1), threonine synthase activity (EC 4.2.3.1)
Where:
  L-Thr = L-threonine zwitterion
  Homologues of threonine synthase (LOC_OS01G49890.1) = any of LOC110894122, HanXRQr2_Chr14g0620161, HanXRQr2_Chr02g0058261, LOC110913829, LOC110893712, HanXRQr2_Chr17g0815121, LOC118479258, LOC110908672

Participating genes (9): HanXRQr2_Chr02g0058261, HanXRQr2_Chr14g0620161, HanXRQr2_Chr17g0815121, LOC110893712, LOC110894122, LOC110908672, LOC110913829, LOC110915791, LOC118479258